Path2Models BMID000000141971: Methane metabolism
Organism: Clostridium ljungdahlii (strain ATCC 55383 / DSM 13528 / PETC)
33 reactions and 83 genes.
The model assigns no subsystems; reactions are grouped by the KEGG pathway of their KEGG reaction, so a group may be only a fragment of its pathway. Arrows are two-way because the pipeline did not curate directions.

- D-fructofuranose 1,6-bisphosphate(4-) <=> D-glyceraldehyde 3-phosphate + glycerone phosphate in the intracellular. D-fructose-1,6-bisphosphate D-glyceraldehyde-3-phosphate-lyase (glycerone-phosphate-forming) (EC 4.1.2.13), encoded by CLJU_c00660 or CLJU_c02810 or MetaCyc_GHMO_66_MONOMER or MetaCyc_GHMO_281_MONOMER.
- H(+) + ADP + glycerone phosphate <=> ATP + glycerone in the intracellular. ATP:glycerone phosphotransferase (EC 2.7.1.29), no gene assigned.
- H(+) + D-fructofuranose 1,6-bisphosphate(4-) + ADP <=> ATP + beta-D-fructofuranose 6-phosphate(2-) in the intracellular. ATP:D-fructose-6-phosphate 1-phosphotransferase (EC 2.7.1.11), encoded by CLJU_c03250 or CLJU_c25790 or CLJU_c29050 or MetaCyc_GHMO_325_MONOMER or MetaCyc_GHMO_2578_MONOMER.
- H2O + D-fructofuranose 1,6-bisphosphate(4-) <=> beta-D-fructofuranose 6-phosphate(2-) + phosphate in the intracellular. D-Fructose-1,6-bisphosphate 1-phosphohydrolase (EC 3.1.3.11), encoded by CLJU_c29050 or CLJU_c03250 or CLJU_c25790 or MetaCyc_GHMO_2904_MONOMER.
- CoA + acetyl phosphate(2-) <=> acetyl-CoA(4-) + phosphate in the intracellular. acetyl-CoA:phosphate acetyltransferase (EC 2.3.1.8), encoded by CLJU_c11970 or CLJU_c12770 or CLJU_c39720 or MetaCyc_GHMO_1277_MONOMER.
- H(+) + acetyl-CoA(4-) + 5,6,7,8-tetrahydromethanopterin(3-) <=> CoA + 5-methyl-5,6,7,8-tetrahydromethanopterin + carbon monoxide(1+) in the intracellular. carbon monoxide dehydrogenase/acetyl-CoA synthase (CODH/ACS) (EC 1.2.7.4, 1.2.99.2, 2.1.1.245, 2.3.1.-, 2.3.1.169), encoded by CLJU_c37570 or CLJU_c37580 or CLJU_c09100 or CLJU_c09110 or CLJU_c17910 or CLJU_c23600 or CLJU_c23610 or CLJU_c23890 or CLJU_c29930 or CLJU_c37670 or CLJU_c37550.
- CO(2) + reduced ferredoxin <=> oxidized ferredoxin + H2O + carbon monoxide(1+) in the intracellular. carbon-monoxide,water:ferredoxin oxidoreductase (EC 1.2.7.4), encoded by CLJU_c09100 or CLJU_c09110 or CLJU_c17910 or CLJU_c23600 or CLJU_c23610 or CLJU_c23890 or CLJU_c29930 or CLJU_c37670.
- H(+) + CO(2) + reduced ferredoxin + acetyl-CoA(4-) <=> CoA + oxidized ferredoxin + pyruvate in the intracellular. pyruvate:ferredoxin 2-oxidoreductase (CoA-acetylating) (EC 1.2.7.-, 1.2.7.1), encoded by CLJU_c09340 or CLJU_c29340 or CLJU_c11830 or CLJU_c25980 or CLJU_c37600 or CLJU_c39830 or MetaCyc_GHMO_934_MONOMER or MetaCyc_GHMO_2933_MONOMER.
- H2O + pyruvate + ATP <=> 2 H(+) + AMP + phosphoenolpyruvate + phosphate in the intracellular. ATP:pyruvate,water phosphotransferase (EC 2.7.9.2), encoded by CLJU_c14340 or CLJU_c38600 or CLJU_c03260 or MetaCyc_GHMO_1434_MONOMER or MetaCyc_GHMO_3859_MONOMER.
- H2O + phosphoenolpyruvate <=> 2-phospho-D-glycerate in the intracellular. 2-phospho-D-glycerate hydro-lyase (phosphoenolpyruvate-forming) (EC 4.2.1.11), encoded by CLJU_c39110 or MetaCyc_GHMO_3910_MONOMER.
- 3-phospho-D-glycerate <=> 2-phospho-D-glycerate in the intracellular. 2-Phospho-D-glycerate 2,3-phosphomutase (EC 5.4.2.1, 5.4.2.4), encoded by CLJU_c23980 or CLJU_c26320 or CLJU_c39120 or MetaCyc_GHMO_2631_MONOMER or MetaCyc_GHMO_3911_MONOMER.
- H(+) + 2-phospho-D-glycerate + ADP <=> D-glycerate + ATP in the intracellular. ATP:(R)-glycerate 2-phosphotransferase (EC 2.7.1.165, 2.7.1.31), encoded by MetaCyc_GHMO_2810_MONOMER.
- H(+) + NADH(2-) + 3-hydroxypyruvate <=> D-glycerate + NAD(+) in the intracellular. D-Glycerate:NAD+ 2-oxidoreductase (EC 1.1.1.26, 1.1.1.29, 1.1.1.79, 1.1.1.81), encoded by CLJU_c33430 or MetaCyc_GHMO_3342_MONOMER.
- H(+) + NADH(2-) + 3-phospho-hydroxypyruvate <=> 3-phospho-D-glycerate + NAD(+) in the intracellular. 3-Phospho-D-glycerate:NAD+ 2-oxidoreductase (EC 1.1.1.95), encoded by CLJU_c00970 or CLJU_c03860 or CLJU_c11580 or CLJU_c11620 or CLJU_c30610 or CLJU_c32780 or MetaCyc_GHMO_3475_MONOMER or MetaCyc_GHMO_4208_MONOMER or MetaCyc_GHMO_97_MONOMER or MetaCyc_GHMO_1158_MONOMER or MetaCyc_GHMO_3277_MONOMER.
- formate + NAD(+) <=> NADH(2-) + CO(2) in the intracellular. Formate:NAD+ oxidoreductase (EC 1.2.1.2), encoded by CLJU_c06990 or CLJU_c08930 or CLJU_c20040 or MetaCyc_GHMO_699_MONOMER or MetaCyc_GHMO_702_MONOMER or MetaCyc_GHMO_2003_MONOMER.
- 4 H(+) + methanofuranate(4-) + CO(2) + AH2 <=> N-formylmethanofuran(5-) + H2O + an oxidized electron acceptor in the intracellular. Formylmethanofuran:(acceptor) oxidoreductase (EC 1.2.99.5), encoded by CLJU_c09000 or CLJU_c38060 or MetaCyc_GHMO_900_MONOMER or MetaCyc_GHMO_3805_MONOMER.
- N-formylmethanofuran(5-) + H2O <=> methanofuranate(4-) + formate in the intracellular. R08060 (EC 1.2.99.5), encoded by CLJU_c09000 or CLJU_c38060.
- formate + NADP(+) <=> CO(2) + NADPH in the intracellular. formate:NADP+ oxidoreductase (EC 1.2.1.2, 1.2.1.43), encoded by CLJU_c06990 or CLJU_c08930 or CLJU_c20040 or MetaCyc_GHMO_699_MONOMER or MetaCyc_GHMO_702_MONOMER.
- H(+) + oxaloacetate + phosphate <=> CO(2) + H2O + phosphoenolpyruvate in the intracellular. phosphate:oxaloacetate carboxy-lyase (adding phosphate;phosphoenolpyruvate-forming) (EC 4.1.1.31), encoded by CLJU_c06210.
- H(+) + NADH(2-) + S-formylglutathionate(1-) <=> S-(hydroxymethyl)glutathione(1-) + NAD(+) in the intracellular. S-(hydroxymethyl)glutathione dehydrogenase (EC 1.-.-.-, 1.1.1.284), encoded by CLJU_c19540.
- formaldehyde + glutathione <=> S-(hydroxymethyl)glutathione(1-) in the intracellular. S-(hydroxymethyl)glutathione synthase (EC 4.4.1.22), no gene assigned.
- H(+) + NADH(2-) + oxaloacetate <=> NAD(+) + (S)-malate in the intracellular. (S)-malate:NAD+ oxidoreductase (EC 1.1.1.299, 1.1.1.37, 1.1.1.38), encoded by MetaCyc_GHMO_592_MONOMER.
- diphosphate(3-) + AMP + acetyl-CoA(4-) <=> CoA + acetate + ATP in the intracellular. Acetate:CoA ligase (AMP-forming) (EC 6.2.1.1), encoded by MetaCyc_GHMO_3938_MONOMER.
- acetyl phosphate(2-) + ADP <=> acetate + ATP in the intracellular. ATP:acetate phosphotransferase (EC 2.7.2.1, 2.7.2.15), encoded by CLJU_c12780 or MetaCyc_GHMO_1278_MONOMER.
- (2R)-2-O-phosphonato-3-sulfonatolactate(4-) + H2O <=> (R)-3-sulfolactate + phosphate in the intracellular. (R)-2-phospho-3-sulfolactate phosphohydrolase (EC 3.1.3.71), encoded by CLJU_c41880 or MetaCyc_GHMO_4187_MONOMER.
- 2-oxoglutarate + O-phospho-L-serine <=> 3-phospho-hydroxypyruvate + L-glutamate in the intracellular. 3-Phosphoserine:2-oxoglutarate aminotransferase (EC 2.6.1.52), encoded by MetaCyc_GHMO_96_MONOMER.
- H2O + O-phospho-L-serine <=> L-serine + phosphate in the intracellular. O-phospho-L-serine phosphohydrolase (EC 3.1.3.2, 3.1.3.26, 3.1.3.3, 3.1.3.8), encoded by MetaCyc_GHMO_936_MONOMER.
- (6R)-5,10-methylenetetrahydrofolate + H2O + glycine <=> L-serine + (6S)-5,6,7,8-tetrahydrofolate in the intracellular. 5,10-Methylenetetrahydrofolate:glycine hydroxymethyltransferase (EC 2.1.2.1), encoded by CLJU_c11500 or CLJU_c24180 or MetaCyc_GHMO_1150_MONOMER.
- H2O + glycine + 5,10-methylenetetrahydromethanopterin(3-) <=> L-serine + 5,6,7,8-tetrahydromethanopterin(3-) in the intracellular. 5,10-methylenetetrahydromethanopterin:glycine hydroxymethyltransferase (EC 2.1.2.-, 2.1.2.1), encoded by CLJU_c11500.
- L-serine + glyoxylate <=> glycine + 3-hydroxypyruvate in the intracellular. L-Serine:glyoxylate aminotransferase (EC 2.6.1.45), encoded by CLJU_c11500.
- methyl-CoM(1-) + dimethylaminium <=> trimethylamine + coenzyme M in the intracellular. Trimethylamine methyltransferase (EC 2.1.1.247, 2.1.1.250), encoded by CLJU_c21060.
- NH4(+) + methyl-CoM(1-) <=> methylammonium + coenzyme M in the intracellular. monomethylamine:5-hydroxybenzimidazolylcobamide Co-methyltransferase (EC 2.1.1.247, 2.1.1.248), encoded by CLJU_c21060.
- coenzyme M + dimethylaminium <=> methylammonium + methyl-CoM(1-) in the intracellular. dimethylamine:5-hydroxybenzimidazolylcobamide Co-methyltransferase (EC 2.1.1.247, 2.1.1.249), encoded by CLJU_c21060.